Sec pathway in Candidatus Diapherotrites archaeon

Genome GCA_016699555.1 (Other_Archaea); 4 of 9 orthologous groups present.

- SecY, Preprotein translocase subunit SecY (COG0201): IPJ89_01895 (QQR92977.1, 461 aa)
- Srp, Signal recognition particle GTPase Srp/Ffh (COG0541): IPJ89_00640 (QQR92736.1, 450 aa)
- FtsY, Signal recognition particle GTPase FtsY (COG0552): IPJ89_00615 (QQR92731.1, 426 aa)
- Oxa1, Archaeal membrane insertase Oxa1/YidC (COG1422): IPJ89_01900 (QQR92978.1, 169 aa)
Not found in this genome: SecA (COG0653), SecB (COG1952), SecE (COG0690), SecG (COG1314), YidC (COG0706)
